Organism: Jeotgalibaca porci. Proteins placed by automatic annotation (unreviewed entries).

Sub-pathway: sn-glycerol 3-phosphate from glycerol
Step 1 of 1: glycerol kinase (EC 2.7.1.30). Genes: glpK (G7058_10490, A0A6G7WJJ4)
  glycerol + ATP = sn-glycerol 3-phosphate + ADP + H(+) [RHEA:21644]

Pathway: glycerol degradation via glycerol kinase pathway (polyol metabolism) in Jeotgalibaca porci.
